AMP biosynthesis via de novo pathway in Dinothrombium tinctorium

Class: Purine metabolism. Proteins placed by automatic annotation (unreviewed entries).

Sub-pathway: AMP from IMP
Step 1 of 2: adenylosuccinate synthase (EC 6.3.4.4). Genes: B4U79_07328 (A0A3S3Q1I7)
  IMP + L-aspartate + GTP = N(6)-(1,2-dicarboxyethyl)-AMP + GDP + phosphate + 2 H(+) [RHEA:15753]
Step 2 of 2: adenylosuccinate lyase (EC 4.3.2.2). Genes: B4U79_04109 (A0A443RIR4)
  (2S)-2-[5-amino-1-(5-phospho-beta-D-ribosyl)imidazole-4-carboxamido]succinate = 5-amino-1-(5-phospho-beta-D-ribosyl)imidazole-4-carboxamide + fumarate [RHEA:23920]
  N(6)-(1,2-dicarboxyethyl)-AMP = fumarate + AMP [RHEA:16853]
